MapMan bin: Lipid metabolism > fatty acid biosynthesis > fatty acid desaturation > electron supply > cytochrome electron shuttle hemoprotein (Cyt-b5)
Species: Triticum aestivum
Database: MapMan bin assignment (PLAZA 5.0)
Identifier: 5.1.7.1.2
Parent bin: Lipid metabolism > fatty acid biosynthesis > fatty acid desaturation > electron supply

Genes assigned to this bin (17):
LOC123048864, LOC123063658, LOC123080965, LOC123103092, LOC123111284, LOC123116986, LOC123120443, LOC123122867, LOC123124459, LOC123127869, LOC123137773, LOC123141584, LOC123148835, LOC123162441, LOC123169639, LOC123181343, TraesCS5A03G0935700
